# Carbon fixation in photosynthetic organisms - Austwickia sp. Fred_18-Q3-R57-64_BATAC.85v2
KEGG pathway aus00710
Organism: Austwickia sp. Fred_18-Q3-R57-64_BATAC.85v2 (Prokaryotes > Bacteria > Actinomycetota > Austwickia)
Projected from a reference pathway through KEGG orthologs, so not all of it need apply to this organism.
Class: Metabolism > Energy metabolism

CAM (Crassulacean acid metabolism), dark (module M00168, complete in this genome)
(1) Phosphoenolpyruvate + CO2 => Oxaloacetate. Orthophosphate + Oxaloacetate <=> H2O + Phosphoenolpyruvate + CO2 (R00345, EC 4.1.1.31). Catalysed by phosphoenolpyruvate carboxylase: IPK37_14045.
(2) Oxaloacetate => (S)-Malate. (S)-Malate + NAD+ <=> Oxaloacetate + NADH + H+ (R00342, EC 1.1.1.37). Catalysed by malate dehydrogenase: IPK37_02370.

Reductive pentose phosphate cycle (Calvin cycle) (module M00165, partly present)
(1) CO2 + D-Ribulose 1,5-bisphosphate => 3-Phospho-D-glycerate. Reaction R00024. No gene is listed for this step.
(2) 3-Phospho-D-glycerate => 3-Phospho-D-glyceroyl phosphate. ATP + 3-Phospho-D-glycerate <=> ADP + 3-Phospho-D-glyceroyl phosphate (R01512, EC 2.7.2.3). Catalysed by phosphoglycerate kinase: IPK37_17985.
(3) 3-Phospho-D-glyceroyl phosphate => D-Glyceraldehyde 3-phosphate. D-Glyceraldehyde 3-phosphate + Orthophosphate + NAD+ <=> 3-Phospho-D-glyceroyl phosphate + NADH + H+ (R01061, EC 1.2.1.12). Catalysed by glyceraldehyde 3-phosphate dehydrogenase (phosphorylating): gap (IPK37_17990).
(4) D-Glyceraldehyde 3-phosphate <=> Glycerone phosphate (R01015, EC 5.3.1.1). Catalysed by triosephosphate isomerase (TIM): IPK37_17980.
(5) D-Glyceraldehyde 3-phosphate + Glycerone phosphate => D-Fructose 1,6-bisphosphate. D-Fructose 1,6-bisphosphate <=> Glycerone phosphate + D-Glyceraldehyde 3-phosphate (R01068, EC 4.1.2.13). Catalysed by fructose-bisphosphate aldolase, class II: IPK37_05475, fbaA (IPK37_10520).
(6) D-Fructose 1,6-bisphosphate => D-Fructose 6-phosphate. Reaction R00762. No gene is listed for this step.
(7) D-Fructose 6-phosphate + D-Glyceraldehyde 3-phosphate <=> D-Erythrose 4-phosphate + D-Xylulose 5-phosphate (R01067, EC 2.2.1.1). Catalysed by transketolase: IPK37_07870, IPK37_17950.
(8) D-Erythrose 4-phosphate + Glycerone phosphate => Sedoheptulose 1,7-bisphosphate. Sedoheptulose 1,7-bisphosphate <=> Glycerone phosphate + D-Erythrose 4-phosphate (R01829, EC 4.1.2.13). Catalysed by fructose-bisphosphate aldolase, class II: IPK37_05475, fbaA.
(9) From the product of step 7: D-Erythrose 4-phosphate + D-Fructose 6-phosphate => Sedoheptulose 7-phosphate + D-Glyceraldehyde 3-phosphate. Sedoheptulose 7-phosphate + D-Glyceraldehyde 3-phosphate <=> D-Erythrose 4-phosphate + D-Fructose 6-phosphate (R08575, EC 2.2.1.2). Catalysed by transaldolase: IPK37_09415, tal (IPK37_17955).
(10) From the product of step 8: Sedoheptulose 1,7-bisphosphate => Sedoheptulose 7-phosphate. Reaction R01845. No gene is listed for this step.
(11) Sedoheptulose 7-phosphate + D-Glyceraldehyde 3-phosphate <=> D-Ribose 5-phosphate + D-Xylulose 5-phosphate (R01641, EC 2.2.1.1). Catalysed by transketolase: IPK37_07870, IPK37_17950.
(12) D-Ribose 5-phosphate <=> D-Ribulose 5-phosphate (R01056, EC 5.3.1.6). Catalysed by ribose 5-phosphate isomerase B: rpiB (IPK37_09545).
(13) From the product of step 11: D-Xylulose 5-phosphate => D-Ribulose 5-phosphate. D-Ribulose 5-phosphate <=> D-Xylulose 5-phosphate (R01529, EC 5.1.3.1). Catalysed by ribulose-phosphate 3-epimerase: rpe (IPK37_19320).
(14) D-Ribulose 5-phosphate => D-Ribulose 1,5-bisphosphate. Reaction R01523. No gene is listed for this step.

Further reactions
  Pyruvate => Phosphoenolpyruvate. ATP + Pyruvate + Orthophosphate <=> AMP + Phosphoenolpyruvate + Diphosphate (R00206, EC 2.7.9.1). Catalysed by pyruvate, orthophosphate dikinase: IPK37_08960.

Modules complete in this genome
  CAM (Crassulacean acid metabolism), dark (M00168)
